Organism: Polynucleobacter antarcticus. Proteins placed by automatic annotation (unreviewed entries).

Sub-pathway: L-serine from 3-phospho-D-glycerate
Step 2 of 3: phosphoserine transaminase (EC 2.6.1.52). Genes: serC (DCO16_08535, A0A6M9PWE5)
  O-phospho-L-serine + 2-oxoglutarate = 3-phosphooxypyruvate + L-glutamate [RHEA:14329]
  4-(phosphooxy)-L-threonine + 2-oxoglutarate = (R)-3-hydroxy-2-oxo-4-phosphooxybutanoate + L-glutamate [RHEA:16573]
Step 3 of 3: phosphoserine phosphatase (EC 3.1.3.3). Genes: serB (DCO16_05720, A0A6M9PV07)
  O-phospho-L-serine + H2O = L-serine + phosphate [RHEA:21208]
  O-phospho-D-serine + H2O = D-serine + phosphate [RHEA:24873]

Pathway: L-serine biosynthesis (amino-acid biosynthesis) in Polynucleobacter antarcticus.
